Mrpl18
Organism: Mus musculus (translated from human by orthology)
Identifier: Q9CQL5
Protein name: Large ribosomal subunit protein uL18m

Regulation collected from pathway and interaction resources:
- Signalling regulators without a cited paper, each activates Mrpl18: Lyn [Wang]
- Binding partners, no direction known: Mrpl38 [HINT, HuRI, IntAct; PMID 25278503, 28892042, 30962385, 32737313, 32812867, 33243891, 33602856, 33910005, 33961781, 34127662, 34135318, 34135319, 34135320, 34315873, 34609277, 35177605, 35676484, 37141370, 37503168, 38042949, 32296183]